Amino acid metabolism > biosynthesis > aspartate family > aspartate-derived amino acids > methionine > salvage pathway > methylthioribose-1-phosphate isomerase (MTI)
Coffea canephora, MapMan bin assignment (PLAZA 5.0)

Identifier: 4.1.2.2.6.4.3
Parent bin: Amino acid metabolism > biosynthesis > aspartate family > aspartate-derived amino acids > methionine > salvage pathway

Genes assigned to this bin (1):
- Cc06_g12340
